A KEGG organism pathway
Organism: Diprion similis (Eukaryotes > Animals > Insects > Hymenoptera) (part 2 of 2)
Derived from the reference map by orthology, which does not show that the pathway is active here.

Genes:
* 124414311: 5S ribosomal RNA [K01981]
* 124414312: 5S ribosomal RNA [K01981]
* 124414314: 5S ribosomal RNA [K01981]
* 124414315: 5S ribosomal RNA [K01981]
* 124414316: 5S ribosomal RNA [K01981]
* 124414317: 5S ribosomal RNA [K01981]
* 124414318: 5S ribosomal RNA [K01981]
* 124414319: 5S ribosomal RNA [K01981]
* 124414320: 5S ribosomal RNA [K01981]
* 124414321: 5S ribosomal RNA [K01981]
* 124414322: 5S ribosomal RNA [K01981]
* 124414323: 5S ribosomal RNA [K01981]
* 124414324: 5S ribosomal RNA [K01981]
* 124414325: 5S ribosomal RNA [K01981]
* 124414326: 5S ribosomal RNA [K01981]
* 124414327: 5S ribosomal RNA [K01981]
* 124414328: 5S ribosomal RNA [K01981]
* 124414330: 5S ribosomal RNA [K01981]
* 124414331: 5S ribosomal RNA [K01981]
* 124414332: 5S ribosomal RNA [K01981]
* 124414333: 5S ribosomal RNA [K01981]
* 124414334: 5S ribosomal RNA [K01981]
* 124414335: 5S ribosomal RNA [K01981]
* 124414336: 5S ribosomal RNA [K01981]
* 124414337: 5S ribosomal RNA [K01981]
* 124414338: 5S ribosomal RNA [K01981]
* 124414339: 5S ribosomal RNA [K01981]
* 124414340: 5S ribosomal RNA [K01981]
* 124414341: 5S ribosomal RNA [K01981]
* 124414342: 5S ribosomal RNA [K01981]
* 124414343: 5S ribosomal RNA [K01981]
* 124414344: 5S ribosomal RNA [K01981]
* 124414345: 5S ribosomal RNA [K01981]
* 124414346: 5S ribosomal RNA [K01981]
* 124414347: 5S ribosomal RNA [K01981]
* 124414348: 5S ribosomal RNA [K01981]
* 124414349: 5S ribosomal RNA [K01981]
* 124414350: 5S ribosomal RNA [K01981]
* 124414353: 5S ribosomal RNA [K01981]
* 124414355: 5S ribosomal RNA [K01981]
* 124414357: 5S ribosomal RNA [K01981]
* 124414358: 5S ribosomal RNA [K01981]
* 124414359: 5S ribosomal RNA [K01981]
* 124414360: 5S ribosomal RNA [K01981]
* 124414361: 5S ribosomal RNA [K01981]
* 124414362: 5S ribosomal RNA [K01981]
* 124414363: 5S ribosomal RNA [K01981]
* 124414364: 5S ribosomal RNA [K01981]
* 124414366: 5S ribosomal RNA [K01981]
* 124414367: 5S ribosomal RNA [K01981]
* 124414368: 5S ribosomal RNA [K01981]
* 124414369: 5S ribosomal RNA [K01981]
* 124414370: 5S ribosomal RNA [K01981]
* 124414371: 5S ribosomal RNA [K01981]
* 124414372: 5S ribosomal RNA [K01981]
* 124414373: 5S ribosomal RNA [K01981]
* 124414374: 5S ribosomal RNA [K01981]
* 124414375: 5S ribosomal RNA [K01981]
* 124414376: 5S ribosomal RNA [K01981]
* 124414377: 5S ribosomal RNA [K01981]
* 124414378: 5S ribosomal RNA [K01981]
* 124414379: 5S ribosomal RNA [K01981]
* 124414380: 5S ribosomal RNA [K01981]
* 124414382: 5S ribosomal RNA [K01981]
* 124414383: 5S ribosomal RNA [K01981]
* 124414384: 5S ribosomal RNA [K01981]
* 124414385: 5S ribosomal RNA [K01981]
* 124414386: 5S ribosomal RNA [K01981]
* 124414387: 5S ribosomal RNA [K01981]
* 124414388: 5S ribosomal RNA [K01981]
* 124414389: 5S ribosomal RNA [K01981]
* 124414390: 5S ribosomal RNA [K01981]
* 124414391: 5S ribosomal RNA [K01981]
* 124414392: 5S ribosomal RNA [K01981]
* 124414393: 5S ribosomal RNA [K01981]
* 124414394: 5S ribosomal RNA [K01981]
* 124414395: 5S ribosomal RNA [K01981]
* 124414396: 5S ribosomal RNA [K01981]
* 124414397: 5S ribosomal RNA [K01981]
* 124414398: 5S ribosomal RNA [K01981]
* 124414399: 5S ribosomal RNA [K01981]
* 124414400: 5S ribosomal RNA [K01981]
* 124406130: 5.8S ribosomal RNA [K01986]
* 124406131: 5.8S ribosomal RNA [K01986]
* 124406132: 5.8S ribosomal RNA [K01986]
* 124406133: 5.8S ribosomal RNA [K01986]
* 124406135: 5.8S ribosomal RNA [K01986]
* 124406136: 5.8S ribosomal RNA [K01986]
* 124406137: 5.8S ribosomal RNA [K01986]
* 124406138: 5.8S ribosomal RNA [K01986]
* 124406141: 5.8S ribosomal RNA [K01986]
* 124406153: 5.8S ribosomal RNA [K01986]
* 124406164: 5.8S ribosomal RNA [K01986]
* 124406171: 5.8S ribosomal RNA [K01986]
* 124406413: 5.8S ribosomal RNA [K01986]
* 124408388: 5.8S ribosomal RNA [K01986]
* 124408389: 5.8S ribosomal RNA [K01986]
* 124408390: 5.8S ribosomal RNA [K01986]
* 124408399: 5.8S ribosomal RNA [K01986]
* 124408410: 5.8S ribosomal RNA [K01986]
* 124408412: 5.8S ribosomal RNA [K01986]
* 124408413: 5.8S ribosomal RNA [K01986]
* 124410111: 5.8S ribosomal RNA [K01986]
* 124410721: 5.8S ribosomal RNA [K01986]
* 124415107: 5.8S ribosomal RNA [K01986]
* 124415114: 5.8S ribosomal RNA [K01986]
* 124415115: 5.8S ribosomal RNA [K01986]
* 124415116: 5.8S ribosomal RNA [K01986]
* 124415118: 5.8S ribosomal RNA [K01986]
* 124415119: 5.8S ribosomal RNA [K01986]
* 124415129: 5.8S ribosomal RNA [K01986]
* 124415134: 5.8S ribosomal RNA [K01986]
* 124415135: 5.8S ribosomal RNA [K01986]
* 124415136: 5.8S ribosomal RNA [K01986]
* 124415137: 5.8S ribosomal RNA [K01986]
* 124415138: 5.8S ribosomal RNA [K01986]
* 124415149: 5.8S ribosomal RNA [K01986]
* 124415154: 5.8S ribosomal RNA [K01986]
* 124415155: 5.8S ribosomal RNA [K01986]
* 124415156: 5.8S ribosomal RNA [K01986]
* 124415157: 5.8S ribosomal RNA [K01986]
* 124415158: 5.8S ribosomal RNA [K01986]
* 124415160: 5.8S ribosomal RNA [K01986]
* 124415161: 5.8S ribosomal RNA [K01986]
* 124415162: 5.8S ribosomal RNA [K01986]
* 124415163: 5.8S ribosomal RNA [K01986]
* 124415169: 5.8S ribosomal RNA [K01986]
* 124415180: 5.8S ribosomal RNA [K01986]
* 124415186: 5.8S ribosomal RNA [K01986]
* 124415187: 5.8S ribosomal RNA [K01986]
* 124415188: 5.8S ribosomal RNA [K01986]
* 124415193: 5.8S ribosomal RNA [K01986]
* 124415194: 5.8S ribosomal RNA [K01986]
* 124415197: 5.8S ribosomal RNA [K01986]
* 124415208: 5.8S ribosomal RNA [K01986]
* 124415209: 5.8S ribosomal RNA [K01986]
* 124415210: 5.8S ribosomal RNA [K01986]
* 124415211: 5.8S ribosomal RNA [K01986]
* 124415212: 5.8S ribosomal RNA [K01986]
* 124415223: 5.8S ribosomal RNA [K01986]
* 124415225: 5.8S ribosomal RNA [K01986]
* 124415226: 5.8S ribosomal RNA [K01986]
* 124415227: 5.8S ribosomal RNA [K01986]
* 124415228: 5.8S ribosomal RNA [K01986]
* 124415237: 5.8S ribosomal RNA [K01986]
* 124415238: 5.8S ribosomal RNA [K01986]
* 124415239: 5.8S ribosomal RNA [K01986]
* 124415241: 5.8S ribosomal RNA [K01986]
* 124415245: 5.8S ribosomal RNA [K01986]
* 124415246: 5.8S ribosomal RNA [K01986]
* 124415250: 5.8S ribosomal RNA [K01986]
* 124415258: 5.8S ribosomal RNA [K01986]
* 124415259: 5.8S ribosomal RNA [K01986]
* 124415260: 5.8S ribosomal RNA [K01986]
* 124415262: 5.8S ribosomal RNA [K01986]
* 124415266: 5.8S ribosomal RNA [K01986]
* 124415267: 5.8S ribosomal RNA [K01986]
* 124415270: 5.8S ribosomal RNA [K01986]
* 124415282: 5.8S ribosomal RNA [K01986]
* 124415283: 5.8S ribosomal RNA [K01986]
* 124415284: 5.8S ribosomal RNA [K01986]
* 124415285: 5.8S ribosomal RNA [K01986]
* 124415286: 5.8S ribosomal RNA [K01986]
* 124415295: 5.8S ribosomal RNA [K01986]
* 124415296: 5.8S ribosomal RNA [K01986]
* 124415297: 5.8S ribosomal RNA [K01986]
* 124415299: 5.8S ribosomal RNA [K01986]
* 124415303: 5.8S ribosomal RNA [K01986]
* 124415304: 5.8S ribosomal RNA [K01986]
* 124415307: 5.8S ribosomal RNA [K01986]
* 124415312: 5.8S ribosomal RNA [K01986]
* 124415314: 5.8S ribosomal RNA [K01986]
* 124415317: 5.8S ribosomal RNA [K01986]
* 124415323: 5.8S ribosomal RNA [K01986]
* 124415324: 5.8S ribosomal RNA [K01986]
* 124415330: 5.8S ribosomal RNA [K01986]
* 124415331: 5.8S ribosomal RNA [K01986]
* 124415332: 5.8S ribosomal RNA [K01986]
* 124415333: 5.8S ribosomal RNA [K01986]
* 124415334: 5.8S ribosomal RNA [K01986]
* 124415342: 5.8S ribosomal RNA [K01986]
* 124415354: 5.8S ribosomal RNA [K01986]
* 124415357: 5.8S ribosomal RNA [K01986]
* 124415358: 5.8S ribosomal RNA [K01986]
* 124415359: 5.8S ribosomal RNA [K01986]
* 124415367: 5.8S ribosomal RNA [K01986]
* 124415368: 5.8S ribosomal RNA [K01986]
* 124415371: 5.8S ribosomal RNA [K01986]
* 124415376: 5.8S ribosomal RNA [K01986]
* 124415377: 5.8S ribosomal RNA [K01986]
* 124415380: 5.8S ribosomal RNA [K01986]
* 124415390: 5.8S ribosomal RNA [K01986]
* 124415394: 5.8S ribosomal RNA [K01986]
* 124415395: 5.8S ribosomal RNA [K01986]
* 124415396: 5.8S ribosomal RNA [K01986]
* 124415397: 5.8S ribosomal RNA [K01986]
* 124415399: 5.8S ribosomal RNA [K01986]
* 124415403: 5.8S ribosomal RNA [K01986]
* 124415407: 5.8S ribosomal RNA [K01986]
* 124415408: 5.8S ribosomal RNA [K01986]
* 124415412: 5.8S ribosomal RNA [K01986]
* 124415417: 5.8S ribosomal RNA [K01986]
* 124415418: 5.8S ribosomal RNA [K01986]
* 124415421: 5.8S ribosomal RNA [K01986]
* 124415426: 5.8S ribosomal RNA [K01986]
* 124415427: 5.8S ribosomal RNA [K01986]
* 124415430: 5.8S ribosomal RNA [K01986]
* 124415434: 5.8S ribosomal RNA [K01986]
* 124415437: 5.8S ribosomal RNA [K01986]
* 124415443: 5.8S ribosomal RNA [K01986]
* 124415444: 5.8S ribosomal RNA [K01986]
* 124415447: 5.8S ribosomal RNA [K01986]
* 124415453: 5.8S ribosomal RNA [K01986]
* 124415454: 5.8S ribosomal RNA [K01986]
* 124415455: 5.8S ribosomal RNA [K01986]
* 124415458: 5.8S ribosomal RNA [K01986]
* 124415461: 5.8S ribosomal RNA [K01986]
* 124415464: 5.8S ribosomal RNA [K01986]
* 124415467: 5.8S ribosomal RNA [K01986]
* 124415469: 5.8S ribosomal RNA [K01986]
* 124415472: 5.8S ribosomal RNA [K01986]
* 124415476: 5.8S ribosomal RNA [K01986]
* 124415482: 5.8S ribosomal RNA [K01986]
* 124415483: 5.8S ribosomal RNA [K01986]
* 124415487: 5.8S ribosomal RNA [K01986]
* 124415490: 5.8S ribosomal RNA [K01986]
* 124415491: 5.8S ribosomal RNA [K01986]
* 124415494: 5.8S ribosomal RNA [K01986]
* 124415500: 5.8S ribosomal RNA [K01986]
* 124415501: 5.8S ribosomal RNA [K01986]
* 124415505: 5.8S ribosomal RNA [K01986]
* 124415513: 5.8S ribosomal RNA [K01986]
* 124415514: 5.8S ribosomal RNA [K01986]
* 124415515: 5.8S ribosomal RNA [K01986]
* 124415521: 5.8S ribosomal RNA [K01986]
* 124415528: 5.8S ribosomal RNA [K01986]
* 124415529: 5.8S ribosomal RNA [K01986]
* 124415532: 5.8S ribosomal RNA [K01986]
* 124415542: 5.8S ribosomal RNA [K01986]
* 124415543: 5.8S ribosomal RNA [K01986]
* 124415544: 5.8S ribosomal RNA [K01986]
* 124415546: 5.8S ribosomal RNA [K01986]
* 124415555: 5.8S ribosomal RNA [K01986]
* 124415556: 5.8S ribosomal RNA [K01986]
* 124415557: 5.8S ribosomal RNA [K01986]
* 124415559: 5.8S ribosomal RNA [K01986]
* 124415569: 5.8S ribosomal RNA [K01986]
* 124415571: 5.8S ribosomal RNA [K01986]
* 124415572: 5.8S ribosomal RNA [K01986]
* 124415573: 5.8S ribosomal RNA [K01986]
* 124415574: 5.8S ribosomal RNA [K01986]
* 124415580: 5.8S ribosomal RNA [K01986]
* 124415581: 5.8S ribosomal RNA [K01986]
* 124415584: 5.8S ribosomal RNA [K01986]
* 124415588: 5.8S ribosomal RNA [K01986]
* 124415592: 5.8S ribosomal RNA [K01986]
* 124415600: 5.8S ribosomal RNA [K01986]
* 124415601: 5.8S ribosomal RNA [K01986]
* 124415604: 5.8S ribosomal RNA [K01986]
* 124415615: 5.8S ribosomal RNA [K01986]
* 124415616: 5.8S ribosomal RNA [K01986]
* 124415617: 5.8S ribosomal RNA [K01986]
* 124415618: 5.8S ribosomal RNA [K01986]
* 124415619: 5.8S ribosomal RNA [K01986]
* 124415625: 5.8S ribosomal RNA [K01986]
* 124415627: 5.8S ribosomal RNA [K01986]
* 124415628: 5.8S ribosomal RNA [K01986]
* 124415630: 5.8S ribosomal RNA [K01986]
* 124415636: 5.8S ribosomal RNA [K01986]
* 124415637: 5.8S ribosomal RNA [K01986]
* 124415638: 5.8S ribosomal RNA [K01986]
* 124415640: 5.8S ribosomal RNA [K01986]
* 124415646: 5.8S ribosomal RNA [K01986]
* 124415647: 5.8S ribosomal RNA [K01986]
* 124415648: 5.8S ribosomal RNA [K01986]
* 124415650: 5.8S ribosomal RNA [K01986]
* 124415657: 5.8S ribosomal RNA [K01986]
* 124415658: 5.8S ribosomal RNA [K01986]
* 124415659: 5.8S ribosomal RNA [K01986]
* 124415661: 5.8S ribosomal RNA [K01986]
* 124415665: 5.8S ribosomal RNA [K01986]
* 124415666: 5.8S ribosomal RNA [K01986]
* 124415669: 5.8S ribosomal RNA [K01986]
* 124415680: 5.8S ribosomal RNA [K01986]
* 124415681: 5.8S ribosomal RNA [K01986]
* 124415683: 5.8S ribosomal RNA [K01986]
* 124415684: 5.8S ribosomal RNA [K01986]
* 124415685: 5.8S ribosomal RNA [K01986]
* 124415686: 5.8S ribosomal RNA [K01986]
* 124415687: 5.8S ribosomal RNA [K01986]
* 124415694: 5.8S ribosomal RNA [K01986]
* 124415703: 5.8S ribosomal RNA [K01986]
* 124415704: 5.8S ribosomal RNA [K01986]
* 124415705: 5.8S ribosomal RNA [K01986]
* 124415706: 5.8S ribosomal RNA [K01986]
* 124415710: 5.8S ribosomal RNA [K01986]
* 124415711: 5.8S ribosomal RNA [K01986]
* 124415715: 5.8S ribosomal RNA [K01986]
* 124415719: 5.8S ribosomal RNA [K01986]
* 124415720: 5.8S ribosomal RNA [K01986]
* 124415723: 5.8S ribosomal RNA [K01986]
* 124415728: 5.8S ribosomal RNA [K01986]
* 124415729: 5.8S ribosomal RNA [K01986]
* 124415733: 5.8S ribosomal RNA [K01986]
* 124415742: 5.8S ribosomal RNA [K01986]
* 124415743: 5.8S ribosomal RNA [K01986]
* 124415744: 5.8S ribosomal RNA [K01986]
* 124415746: 5.8S ribosomal RNA [K01986]
* 124415752: 5.8S ribosomal RNA [K01986]
* 124415753: 5.8S ribosomal RNA [K01986]
* 124415756: 5.8S ribosomal RNA [K01986]
* 124415766: 5.8S ribosomal RNA [K01986]
* 124415767: 5.8S ribosomal RNA [K01986]
* 124415768: 5.8S ribosomal RNA [K01986]
* 124415770: 5.8S ribosomal RNA [K01986]
* 124415777: 5.8S ribosomal RNA [K01986]
* 124415778: 5.8S ribosomal RNA [K01986]
* 124415779: 5.8S ribosomal RNA [K01986]
* 124415781: 5.8S ribosomal RNA [K01986]
* 124415785: 5.8S ribosomal RNA [K01986]
* 124415786: 5.8S ribosomal RNA [K01986]
* 124415789: 5.8S ribosomal RNA [K01986]
* 124415795: 5.8S ribosomal RNA [K01986]
* 124415796: 5.8S ribosomal RNA [K01986]
* 124415799: 5.8S ribosomal RNA [K01986]
* 124415805: 5.8S ribosomal RNA [K01986]
* 124415806: 5.8S ribosomal RNA [K01986]
* 124415809: 5.8S ribosomal RNA [K01986]
* 124415813: 5.8S ribosomal RNA [K01986]
* 124415814: 5.8S ribosomal RNA [K01986]
* sta (124414257): 40S ribosomal protein SA [K02998]
* RpS2 (124412318): 40S ribosomal protein S2 [K02981]
* RpS3 (124408956): 40S ribosomal protein S3-A [K02985]
* RpS3A (124408649): 40S ribosomal protein S3a [K02984]
* RpS4 (124409544): 40S ribosomal protein S4 [K02987]
* RpS5a (124404483): 40S ribosomal protein S5 [K02989]
* RpS6 (124412963): 40S ribosomal protein S6 [K02991]
* RpS7 (124404103): 40S ribosomal protein S7 isoform X1 [K02993]
* RpS8 (124409233): 40S ribosomal protein S8 [K02995]
* RpS9 (124405500): 40S ribosomal protein S9 [K02997]
* RpS10b (124412327): 40S ribosomal protein S10 [K02947]
* RpS11 (124416459): 40S ribosomal protein S11 isoform X1 [K02949]
* RpS12 (124406752): 40S ribosomal protein S12 [K02951]
* RpS13 (124411521): 40S ribosomal protein S13 [K02953]
* Rps14 (124408284): 40S ribosomal protein S14a [K02955]
* RpS15 (124411548): 40S ribosomal protein S15 [K02958]
* 124410430: 40S ribosomal protein S15Aa [K02957]
* RpS16 (124404581): 40S ribosomal protein S16 [K02960]
* RpS17 (124413174): 40S ribosomal protein S17 [K02962]
* RpS18 (124405798): 40S ribosomal protein S18 isoform X1 [K02964]
* RpS19a (124413722): 40S ribosomal protein S19a [K02966]
* RpS20 (124407572): 40S ribosomal protein S20 isoform X1 [K02969]
* RpS23 (124407012): 40S ribosomal protein S23 [K02973]
* RpS24 (124416426): 40S ribosomal protein S24 isoform X1 [K02974]
* RpS25 (124407850): 40S ribosomal protein S25 [K02975]
* RpS26 (124410942): 40S ribosomal protein S26 [K02976]
* RpS27 (124406646): 40S ribosomal protein S27 [K02978]
* RpS27A (124411917): ubiquitin-40S ribosomal protein S27a [K02977]
* RpS28b (124407098): 40S ribosomal protein S28 [K02979]
* Rack1 (124406273): guanine nucleotide-binding protein subunit beta-like protein [K14753]
* mRpS2 (124408573): 28S ribosomal protein S2, mitochondrial [K02967]
* mRpS5 (124411291): 28S ribosomal protein S5, mitochondrial [K02988]
* mRpS6 (124414845): probable 28S ribosomal protein S6, mitochondrial [K02990]
* mRpS7 (124410807): 28S ribosomal protein S7, mitochondrial isoform X1 [K02992]
* mRpS10 (124408880): 28S ribosomal protein S10, mitochondrial [K02946]
* mRpS11 (124414787): 28S ribosomal protein S11, mitochondrial [K02948]
* tko (124409409): 40S ribosomal protein S12, mitochondrial [K02950]
* mRpS14 (124410936): 28S ribosomal protein S14, mitochondrial [K02954]
* bonsai (124414710): 28S ribosomal protein S15, mitochondrial [K02956]
* mRpS16 (124410463): probable 28S ribosomal protein S16, mitochondrial [K02959]
* mRpS17 (124414601): 28S ribosomal protein S17, mitochondrial [K02961]
* mRpS18C (124406392): 28S ribosomal protein S18c, mitochondrial [K02963]
* mRpS18A (124414157): 39S ribosomal protein S18a, mitochondrial [K02963]
* mRpS21 (124410334): 28S ribosomal protein S21, mitochondrial [K02970]
* mRpS18B (124405980): 28S ribosomal protein S18b, mitochondrial [K16174]
* mRpS22 (124409135): 28S ribosomal protein S22, mitochondrial [K17401]
* mRpS23 (124410384): probable 28S ribosomal protein S23, mitochondrial [K17402]
* mRpS24 (124404920): 28S ribosomal protein S24, mitochondrial [K17403]
* mRpS25 (124405764): probable 28S ribosomal protein S25, mitochondrial [K17404]
* mRpS26 (124413479): probable 28S ribosomal protein S26, mitochondrial [K17405]
* 124412230: 28S ribosomal protein S27, mitochondrial-like [K17406]
* mRpS28 (124406011): 28S ribosomal protein S28, mitochondrial [K17407]
* mRpS29 (124414889): 28S ribosomal protein S29, mitochondrial [K17408]
* mRpS30 (124416069): 39S ribosomal protein S30, mitochondrial [K17409]
* mRpS31 (124416424): 28S ribosomal protein S31, mitochondrial [K17410]
* mRpS33 (124410452): 28S ribosomal protein S33, mitochondrial [K17411]
* mRpS34 (124405613): 28S ribosomal protein S34, mitochondrial [K17412]
* mRpS35 (124404148): 28S ribosomal protein S35, mitochondrial [K17413]
* 124414995: 28S ribosomal protein S36, mitochondrial [K17414]
* RpL3 (124408318): 60S ribosomal protein L3 [K02925]
* RpL4 (124412978): 60S ribosomal protein L4 [K02930]
* RpL5 (124409402): 60S ribosomal protein L5 [K02932]
* RpL6 (124406888): 60S ribosomal protein L6 [K02934]
* RpL7 (124414976): 60S ribosomal protein L7 isoform X1 [K02937]
* RpL7A (124404193): 60S ribosomal protein L7a [K02936]
* RpL8 (124408909): 60S ribosomal protein L8 [K02938]
* RpL9 (124404290): 60S ribosomal protein L9 [K02940]
* RpL10 (124410618): 60S ribosomal protein L10 [K02866]
* RpL10Ab (124412796): 60S ribosomal protein L10a [K02865]
* RpL11 (124416556): 60S ribosomal protein L11 [K02868]
* RpL12 (124414008): 60S ribosomal protein L12 [K02870]
* RpL13 (124415061): 60S ribosomal protein L13 [K02873]
* RpL13A (124414594): 60S ribosomal protein L13a [K02872]
* RpL14 (124405730): 60S ribosomal protein L14 [K02875]
* RpL15 (124405840): 60S ribosomal protein L15 [K02877]
* RpL17 (124408583): 60S ribosomal protein L17 [K02880]
* RpL18 (124411090): 60S ribosomal protein L18 [K02883]
* RpL18A (124414782): 60S ribosomal protein L18a [K02882]
* RpL19 (124409107): 60S ribosomal protein L19 [K02885]
* RpL21 (124412338): 60S ribosomal protein L21 [K02889]
* 124408961: 60S ribosomal protein L22-like [K02891]
* RpL23 (124411769): 60S ribosomal protein L23 [K02894]
* RpL23A (124408347): 60S ribosomal protein L23a [K02893]
* RpL24-like (124406285): probable ribosome biogenesis protein RLP24 [K02896]
* RpL24 (124407455): 60S ribosomal protein L24 [K02896]
* RpL26 (124407409): 60S ribosomal protein L26 [K02898]
* RpL27 (124410392): 60S ribosomal protein L27 [K02901]
* RpL27A (124412573): 60S ribosomal protein L27a [K02900]
* RpL28 (124414186): 60S ribosomal protein L28 [K02903]
* RpL30 (124408623): 60S ribosomal protein L30 [K02908]
* RpL31 (124412139): 60S ribosomal protein L31 [K02910]
* RpL32 (124416558): 60S ribosomal protein L32 [K02912]
* 124416111: 60S ribosomal protein L34-like [K02915]
* RpL35 (124405829): 60S ribosomal protein L35 [K02918]
* RpL35A (124409719): 60S ribosomal protein L35a [K02917]
* RpL36 (124413208): 60S ribosomal protein L36 isoform X1 [K02920]
* RpL37a (124408532): 60S ribosomal protein L37 [K02922]
* RpL37A (124416532): 60S ribosomal protein L37a [K02921]
* RpL38 (124410198): 60S ribosomal protein L38 [K02923]
* RpL39 (124412494): 60S ribosomal protein L39 [K02924]
* RpL40 (124406633): ubiquitin-60S ribosomal protein L40 [K02927]
* RpL36A (124407036): 60S ribosomal protein L44 [K02929]
* RpLP0 (124408807): 60S acidic ribosomal protein P0 [K02941]
* RpLP1 (124404853): 60S acidic ribosomal protein P1 [K02942]
* RpLP2 (124407323): 60S acidic ribosomal protein P2 [K02943]
* mRpL1 (124406669): 39S ribosomal protein L1, mitochondrial [K02863]
* mRpL2 (124415887): 39S ribosomal protein L2, mitochondrial [K02886]
* mRpL3 (124405592): 39S ribosomal protein L3, mitochondrial isoform X1 [K02906]
* mRpL4 (124407000): 39S ribosomal protein L4, mitochondrial [K02926]
* mRpL9 (124404365): 39S ribosomal protein L9, mitochondrial [K02939]
* mRpL10 (124406353): 39S ribosomal protein L10, mitochondrial [K02864]
* mRpL11 (124414175): 39S ribosomal protein L11, mitochondrial [K02867]
* mRpL12 (124404404): 39S ribosomal protein L12, mitochondrial [K02935]
* mRpL13 (124411925): 39S ribosomal protein L13, mitochondrial [K02871]
* mRpL15 (124406025): 39S ribosomal protein L15, mitochondrial [K02876]
* mRpL16 (124407899): 39S ribosomal protein L16, mitochondrial [K02878]
* mRpL17 (124410856): 39S ribosomal protein L17, mitochondrial [K02879]
* mRpL18 (124406922): 39S ribosomal protein L18, mitochondrial [K02881]
* mRpL19 (124411324): 39S ribosomal protein L19, mitochondrial [K02884]
* mRpL20 (124409770): 39S ribosomal protein L20, mitochondrial [K02887]
* mRpL21 (124412656): 39S ribosomal protein L21, mitochondrial [K02888]
* mRpL22 (124412493): 39S ribosomal protein L22, mitochondrial [K02890]
* mRpL23 (124412149): probable 39S ribosomal protein L23, mitochondrial [K02892]
* mRpL24 (124414740): probable 39S ribosomal protein L24, mitochondrial [K02895]
* mRpL27 (124406115): 39S ribosomal protein L27, mitochondrial [K02899]
* mRpL28 (124412184): 39S ribosomal protein L28, mitochondrial isoform X1 [K02902]
* mRpL30 (124406828): 39S ribosomal protein L30, mitochondrial [K02907]
* mRpL32 (124408589): 39S ribosomal protein L32, mitochondrial [K02911]
* mRpL33 (124412888): 39S ribosomal protein L33, mitochondrial [K02913]
* mRpL34 (124413169): 39S ribosomal protein L34, mitochondrial [K02914]
* mRpL35 (124408646): 39S ribosomal protein L35, mitochondrial [K02916]
* mRpL37 (124407884): 39S ribosomal protein L37, mitochondrial [K17418]
* mRpL38 (124404488): 39S ribosomal protein L38, mitochondrial [K17419]
* mRpL39 (124409987): 39S ribosomal protein L39, mitochondrial [K17420]
* mRpL40 (124414122): 39S ribosomal protein L40, mitochondrial [K17421]
* mRpL41 (124413721): 39S ribosomal protein L41, mitochondrial [K17422]
* mRpL42 (124416393): 39S ribosomal protein L42, mitochondrial [K17423]
* mRpL43 (124413280): 39S ribosomal protein L43, mitochondrial [K17424]
* mRpL44 (124404523): 39S ribosomal protein L44, mitochondrial [K17425; EC 3.1.26.-]
* mRpL45 (124413215): probable 39S ribosomal protein L45, mitochondrial [K17426]
* mRpL46 (124407556): 39S ribosomal protein L46, mitochondrial [K17427]
* mRpL47 (124408516): 39S ribosomal protein L47, mitochondrial [K17428]
* mRpL48 (124406621): 39S ribosomal protein L48, mitochondrial [K17429]
* mRpL49 (124413259): probable 39S ribosomal protein L49, mitochondrial [K17430]
* mRpL50 (124410428): 39S ribosomal protein L50, mitochondrial [K17431]
* mRpL51 (124413001): 39S ribosomal protein L51, mitochondrial [K17432]
* mRpL52 (124413396): 39S ribosomal protein L52, mitochondrial isoform X1 [K17433]
* mRpL53 (124410759): 39S ribosomal protein L53, mitochondrial [K17434]
* mRpL54 (124411952): 39S ribosomal protein L54, mitochondrial [K17435]
* mRpL55 (124408907): 39S ribosomal protein L55, mitochondrial [K17436]

The pathway described above: Ribosome - Diprion similis
KEGG pathway dsm03010
